Organism: Aliiroseovarius crassostreae. Proteins placed by automatic annotation (unreviewed entries).

Sub-pathway: L-homocysteine from O-succinyl-L-homoserine
Step 1 of 1. Genes: metZ (AKJ29_12760, A0A0P7IW04)
  O-succinyl-L-homoserine + hydrogen sulfide = L-homocysteine + succinate [RHEA:27826]

Sub-pathway: L-homoserine from L-aspartate
Step 1 of 3: aspartate kinase (EC 2.7.2.4). Genes: AKJ29_11910 (A0A0P7IHF4)
  L-aspartate + ATP = 4-phospho-L-aspartate + ADP [RHEA:23776]
Step 2 of 3: aspartate-semialdehyde dehydrogenase (EC 1.2.1.11). Genes: asd (AKJ29_07060, A0A0P7KLS4)
  L-aspartate 4-semialdehyde + phosphate + NADP(+) = 4-phospho-L-aspartate + NADPH + H(+) [RHEA:24284]

Sub-pathway: O-acetyl-L-homoserine from L-homoserine
Step 1 of 1: homoserine O-acetyltransferase (EC 2.3.1.31). Genes: metAA (AKJ29_09460, A0A0P7KGH9)
  L-homoserine + acetyl-CoA = O-acetyl-L-homoserine + CoA [RHEA:13701]

Not placed at a step:
Other members. Genes: AKJ29_08025 (A0A0P7JNB8)

Pathway: L-methionine biosynthesis via de novo pathway (amino-acid biosynthesis) in Aliiroseovarius crassostreae.
